Subunit: GJA8
Organism: Homo sapiens

Predicted complexes listed under this subunit:
GJA8, DNASE1L2 [hu.MAP3]